Lipid metabolism > fatty acid biosynthesis > acetyl-CoA generation > plastidial pyruvate dehydrogenase complex > E1 pyruvate dehydrogenase subcomplex > subunit alpha
Chlamydomonas reinhardtii, MapMan bin assignment (PLAZA 5.0)

Identifier: 5.1.2.2.1.1
Parent bin: Lipid metabolism > fatty acid biosynthesis > acetyl-CoA generation > plastidial pyruvate dehydrogenase complex > E1 pyruvate dehydrogenase subcomplex

Genes assigned to this bin (1):
- CHLRE_02g099850v5 (uncharacterized protein)
